Methionine biosynthesis in Clostridium acetobutylicum ATCC 824

Genome GCF_000008765.1 (Clostridia); 7 of 10 orthologous groups present.

- ThrA, Homoserine dehydrogenase (COG0460; EC 1.1.1.3): CA_RS05310 (WP_010964316.1, 429 aa)
  (1) L-homoserine + NAD(+) = L-aspartate 4-semialdehyde + NADH + H(+). (2) L-homoserine + NADP(+) = L-aspartate 4-semialdehyde + NADPH + H(+)
- MetA, Homoserine O-succinyltransferase (COG1897; EC 2.3.1.46): CA_RS09470 (WP_010965131.1, 301 aa)
  L-homoserine + succinyl-CoA = O-succinyl-L-homoserine + CoA
- MetC, Cystathionine gamma-synthase (COG0626; EC 2.5.1.48): CA_RS02195 (WP_010963712.1, 384 aa), CA_RS02200 (WP_010963713.1, 377 aa), CA_RS04950 (WP_010964248.1, 381 aa)
  O-succinyl-L-homoserine + L-cysteine = L,L-cystathionine + succinate + H(+)
- MET17, O-acetylhomoserine sulfhydrylase (COG2873; EC 2.5.1.49): CA_RS00560 (WP_010963429.1, 409 aa), CA_RS14325 (WP_010966068.1, 427 aa)
  O-acetyl-L-homoserine + methanethiol = L-methionine + acetate + H(+)
- MetH1, Methionine synthase I (cobalamin-dependent), methyltransferase domain (COG0646; EC 2.1.1.13): CA_RS01685 (WP_010963614.1, 596 aa), CA_RS03160 (WP_010963898.1, 1212 aa)
  (6S)-5-methyl-5,6,7,8-tetrahydrofolate + L-homocysteine = (6S)-5,6,7,8-tetrahydrofolate + L-methionine
- MetH2, Methionine synthase I, cobalamin-binding domain (COG1410; EC 2.1.1.13): CA_RS03160 (WP_010963898.1, 1212 aa)
  (6S)-5-methyl-5,6,7,8-tetrahydrofolate + L-homocysteine = (6S)-5,6,7,8-tetrahydrofolate + L-methionine
- MetK, S-adenosylmethionine synthetase (COG0192; EC 2.5.1.6): CA_RS14685 (WP_010966140.1, 391 aa)
  L-methionine + ATP + H2O = S-adenosyl-L-methionine + phosphate + diphosphate
Not found in this genome: MET2 (COG2021), MetE (COG0620), MetK2 (COG1812)
